Circadian rhythm - fly - Hyaena hyaena (striped hyena)
KEGG pathway hhv04711
Organism: Hyaena hyaena (striped hyena) (Eukaryotes > Animals > Mammals > Carnivora)
The steps and any description are KEGG's general ones. This genome's genes are matched to them by orthology.
Class: Organismal Systems > Environmental adaptation

Circadian rhythm is an internal biological clock, which enables to sustain an approximately 24-hour rhythm in the absence of environmental cues. In the fruit fly Drosophila melanogaster, seven genes that contribute to the central clock function are known: period (per), timeless (tim), Clock (Clk), cycle (cyc), vrille (vri), double-time (dbt), and shaggy (sgg). The core of the circadian clock consists of molecular feedback loops where per and tim gene products (PER and TIM proteins) eventually turn off their own transcription. The CLK/CYC heterodimer activates transcription of per and tim genes, while the PER and TIM repressor proteins accumulate in the cytoplasm. After nuclear entry of PER and TIM, transcription is inhibited by direct binding of the PER/TIM heterodimer to the CLK/CYC heterodimer. This shutoff lasts until the PER and TIM proteins are degraded allowing a new round of transcription to occur.

Interactions and regulation (reference wiring, genes placed by orthology)
* 120241158 [CSNK1E] phosphorylates PER2.
* PER2 activates the complex of 120241158 [CSNK1E] + PER2.
* The complex of 120241158 [CSNK1E] + PER2 changes state to the complex of 120241158 [CSNK1E] + PER2.
* The complex of 120241158 [CSNK1E] + PER2 changes state to the complex of 120241158 [CSNK1E] + PER2.
* The complex of 120241158 [CSNK1E] + PER2 inhibits the complex of BMAL1 + CLOCK.
* The complex of BMAL1 + CLOCK induces expression of PER2 and HLF.
* HLF induces expression of CLOCK and BMAL1.
* The complex of LSM12 + ATXN2/ATXN2L indirectly activates PER2.

Genes
* CLOCK (120243027): circadian locomoter output cycles protein kaput isoform X1 [K02223; EC 2.3.1.48]
* BMAL1 (120237519): aryl hydrocarbon receptor nuclear translocator-like protein 1 isoform X1 [K02296]
* PER2 (120229541): period circadian protein homolog 2 isoform X1 [K02633]
* GSK3B (120242922): glycogen synthase kinase-3 beta isoform X1 [K03083; EC 2.7.11.26]
* 120241158: casein kinase I isoform X1 [K08960; EC 2.7.11.1]
* HLF (120237773): hepatic leukemia factor [K09057]
* ATXN2 (120230921): ataxin-2 isoform X1 [K23625]
* ATXN2L (120242197): ataxin-2-like protein isoform X1 [K23625]
* LSM12 (120222889): protein LSM12 [K23643]
